Riboflavin metabolism - Primulina tabacum
KEGG pathway ptab00740
Organism: Primulina tabacum (Eukaryotes > Plants > Eudicots > African violet family)
Projected from a reference pathway through KEGG orthologs, so not all of it need apply to this organism.
Only part of this genome's gene assignments is listed here.
Class: Metabolism > Metabolism of cofactors and vitamins

## Reactions
* 5-Amino-6-(5'-phospho-D-ribitylamino)uracil => 5-Amino-6-(1-D-ribitylamino)uracil. 5-Amino-6-(5'-phospho-D-ribitylamino)uracil + H2O <=> 5-Amino-6-(1-D-ribitylamino)uracil + Orthophosphate (R07280, EC 3.1.3.104). Catalysed by FMN hydrolase / 5-amino-6-(5-phospho-D-ribitylamino)uracil phosphatase: 142532826.
* 6,7-Dimethyl-8-(D-ribityl)lumazine => Riboflavin. 2 6,7-Dimethyl-8-(D-ribityl)lumazine <=> Riboflavin + 5-Amino-6-(1-D-ribitylamino)uracil (R00066, EC 2.5.1.9). Catalysed by riboflavin synthase: 142522911.
* Riboflavin => FMN. ATP + Riboflavin <=> ADP + FMN (R00549, EC 2.7.1.26). Catalysed by riboflavin kinase / FMN hydrolase: 142553189.
* FMN => FAD. ATP + FMN <=> Diphosphate + FAD (R00161, EC 2.7.7.2). Catalysed by FAD synthetase: 142539393.
* FMN => Riboflavin. FMN + H2O <=> Riboflavin + Orthophosphate (R00548, EC 3.1.3.102). Catalysed by FMN hydrolase / 5-amino-6-(5-phospho-D-ribitylamino)uracil phosphatase: 142532826; riboflavin kinase / FMN hydrolase: 142553189.
* FAD => FMN. FAD + H2O <=> AMP + FMN (R00160, EC 3.6.1.18). Catalysed by ADP-ribose/FAD diphosphatase: 142551222.
* Prenol => Dimethylallyl phosphate. Prenol + ATP <=> Dimethylallyl phosphate + ADP (R12897, EC 2.7.1.-). Catalysed by hydroxyethylthiazole kinase: 142556281.

## Modules complete in this genome
* Riboflavin biosynthesis, plants and bacteria, GTP => riboflavin/FMN/FAD (M00125)
